Organism: Actinomadura soli. Proteins placed by automatic annotation (unreviewed entries).

Sub-pathway: (4-hydroxyphenyl)pyruvate from prephenate (NAD(+) route)
Step 1 of 1: prephenate dehydrogenase (EC 1.3.1.12). Genes: ETD83_22495 (A0A5C4JA97)
  prephenate + NAD(+) = 3-(4-hydroxyphenyl)pyruvate + CO2 + NADH [RHEA:13869]

Pathway: L-tyrosine biosynthesis (amino-acid biosynthesis) in Actinomadura soli.
